Pathway: Fructose and mannose metabolism - Priestia aryabhattai
KEGG pathway parh00051
Organism: Priestia aryabhattai (Prokaryotes > Bacteria > Bacilli > Priestia)
Projected from a reference pathway through KEGG orthologs, so not all of it need apply to this organism.
Only part of this genome's gene assignments is listed here.
Class: Metabolism > Carbohydrate metabolism

Reactions:
  D-Mannose 6-phosphate <=> D-Mannose 1-phosphate (R01818, EC 5.4.2.8). Catalysed by phosphomannomutase / phosphoglucomutase: I5S86_01630, I5S86_07745.
  GDP-mannose => GDP-4-dehydro-6-deoxy-D-mannose. GDP-mannose <=> GDP-4-dehydro-6-deoxy-D-mannose + H2O (R00888, EC 4.2.1.47). Catalysed by GDPmannose 4,6-dehydratase: gmd (I5S86_07850).
  D-Fructose 1,6-bisphosphate => D-Fructose 6-phosphate. D-Fructose 1,6-bisphosphate + H2O <=> D-Fructose 6-phosphate + Orthophosphate (R00762, EC 3.1.3.11). Catalysed by fructose-1,6-bisphosphatase I: I5S86_03005.
  D-Fructose 1,6-bisphosphate <=> D-Glyceraldehyde 3-phosphate. D-Fructose 1,6-bisphosphate <=> Glycerone phosphate + D-Glyceraldehyde 3-phosphate (R01068, EC 4.1.2.13). Catalysed by fructose-bisphosphate aldolase, class II: fba (I5S86_03420).
  D-Glyceraldehyde 3-phosphate <=> Glycerone phosphate (R01015, EC 5.3.1.1). Catalysed by triosephosphate isomerase (TIM): I5S86_04505.
  D-Fructose 1-phosphate <=> Glycerone phosphate + D-Glyceraldehyde (R02568, EC 4.1.2.13). Catalysed by fructose-bisphosphate aldolase, class II: fba.
  D-Fructose 1-phosphate => D-Fructose 1,6-bisphosphate. ATP + D-Fructose 1-phosphate <=> ADP + D-Fructose 1,6-bisphosphate (R13203, EC 2.7.1.56). Catalysed by 1-phosphofructokinase: pfkB (I5S86_24665).
  (beta-D-Mannuronate)n <=> (Alginate)n (R08693, EC 5.1.3.37). Catalysed by mannuronan 5-epimerase: algG (I5S86_05455).
  L-Fuculose 1-phosphate => (S)-Lactaldehyde + Glycerone phosphate. L-Fuculose 1-phosphate <=> Glycerone phosphate + (S)-Lactaldehyde (R02262, EC 4.1.2.17). Catalysed by L-fuculose-phosphate aldolase: I5S86_16420.

Modules complete in this genome:
  GDP-Man biosynthesis, Fru-6P => GDP-Man (M01000)
  GDP-6-deoxy-Tal biosynthesis, GDP-Man => GDP-6-deoxy-Tal (M01019)
